MapMan bin: Protein homeostasis > ubiquitin-proteasome system > ubiquitin-fold protein deconjugation > SUMO deconjugation > peptidase (DeSI)
Species: Prasinoderma coloniale
Database: MapMan bin assignment (PLAZA 5.0)
Identifier: 19.2.3.2.5
Parent bin: Protein homeostasis > ubiquitin-proteasome system > ubiquitin-fold protein deconjugation > SUMO deconjugation

Genes assigned to this bin (1):
- PRCOL_00000114
